N(7)-methylguanine-tRNA biosynthesis in Mariprofundus ferrinatatus

Class: tRNA modification. Proteins placed by automatic annotation (unreviewed entries).

Member: tRNA (guanine(46)-N(7))-methyltransferase (EC 2.1.1.33). Genes: trmB (Ga0123462_0660, A0A2K8L2H3)
  guanosine(46) in tRNA + S-adenosyl-L-methionine = N(7)-methylguanosine(46) in tRNA + S-adenosyl-L-homocysteine [RHEA:42708]
